Pathway: beta-Lactam resistance - Staphylococcus auricularis
KEGG pathway saul01501
Organism: Staphylococcus auricularis (Prokaryotes > Bacteria > Bacilli > Staphylococcus)
Derived from the reference map by orthology, which does not show that the pathway is active here.
Class: Human Diseases > Drug resistance: antimicrobial

Interactions and regulation (reference wiring, genes placed by orthology)
- Key: -> activation, -| inhibition, => induced expression, =| repressed expression, --- binding, -+- dissociation, ..> indirect effect, -/- lost interaction, ... state change.
- beta-Lactam antibiotics -| I6G39_07500 [pbpA]; I6G39_06285 [mrcA]; I6G39_05800 [pbp3]; I6G39_09505 [abcA]
- beta-Lactam antibiotics -> I6G39_08325 [oppA] group (I6G39_08325 [oppA], I6G39_08315 [oppB], I6G39_08345 [oppB], I6G39_08310 [oppC], I6G39_08340 [oppC], I6G39_08335 [oppD], I6G39_08305 [oppF], I6G39_08330 [oppF]) (indirect effect)

Genes
- I6G39_08325: peptide ABC transporter substrate-binding protein [K15580]
- I6G39_08315: ABC transporter permease [K15581]
- I6G39_08345: ABC transporter permease [K15581]
- I6G39_08310: ABC transporter permease [K15582]
- I6G39_08340: ABC transporter permease [K15582]
- I6G39_08335: ABC transporter ATP-binding protein [K15583]
- I6G39_08305: ABC transporter ATP-binding protein [K10823]
- I6G39_08330: ABC transporter ATP-binding protein [K10823]
- I6G39_09505: ABC transporter ATP-binding protein [K18104; EC 7.6.2.2]
- I6G39_07500: penicillin-binding protein [K12552; EC 3.4.-.-]
- I6G39_05800: penicillin-binding protein 2 [K12553; EC 3.4.-.-]
- I6G39_06285: penicillin-binding protein [K05366; EC 2.4.99.28, 3.4.16.4]
